Pathway: Pentose phosphate pathway - Staphylococcus pasteuri
KEGG pathway spas00030
Organism: Staphylococcus pasteuri (Prokaryotes > Bacteria > Bacilli > Staphylococcus)
The steps and any description are KEGG's general ones. This genome's genes are matched to them by orthology.
Class: Metabolism > Carbohydrate metabolism

## Pentose phosphate pathway (Pentose phosphate cycle) (module M00004, complete in this genome)
1. beta-D-Glucose 6-phosphate => D-Glucono-1,5-lactone 6-phosphate. beta-D-Glucose 6-phosphate + NADP+ <=> D-Glucono-1,5-lactone 6-phosphate + NADPH + H+ (R02736, EC 1.1.1.363, 1.1.1.49). Catalysed by glucose-6-phosphate 1-dehydrogenase: STP1_0084. Alternatively: beta-D-Glucose 6-phosphate + NAD+ <=> D-Glucono-1,5-lactone 6-phosphate + NADH + H+ (R10907, EC 1.1.1.363). Catalysed by glucose-6-phosphate 1-dehydrogenase: STP1_0084.
2. D-Glucono-1,5-lactone 6-phosphate => 6-Phospho-D-gluconate. D-Glucono-1,5-lactone 6-phosphate + H2O <=> 6-Phospho-D-gluconate (R02035, EC 3.1.1.31). Catalysed by 6-phosphogluconolactonase: STP1_0438.
3. 6-Phospho-D-gluconate => D-Ribulose 5-phosphate. 6-Phospho-D-gluconate + NADP+ <=> D-Ribulose 5-phosphate + CO2 + NADPH + H+ (R01528, EC 1.1.1.44). Catalysed by 6-phosphogluconate dehydrogenase: STP1_0087. Alternatively: 6-Phospho-D-gluconate + NAD+ <=> D-Ribulose 5-phosphate + CO2 + NADH + H+ (R10221, EC 1.1.1.343). Catalysed by 6-phosphogluconate dehydrogenase: STP1_0087.
4. D-Ribulose 5-phosphate <=> D-Xylulose 5-phosphate (R01529, EC 5.1.3.1). Catalysed by ribulose-phosphate 3-epimerase: STP1_2253.
5. From the product of step 3: D-Ribulose 5-phosphate <=> D-Ribose 5-phosphate. D-Ribose 5-phosphate <=> D-Ribulose 5-phosphate (R01056, EC 5.3.1.6). Catalysed by ribose 5-phosphate isomerase A: STP1_0821.
6. D-Ribose 5-phosphate + D-Xylulose 5-phosphate <=> Sedoheptulose 7-phosphate + D-Glyceraldehyde 3-phosphate. Sedoheptulose 7-phosphate + D-Glyceraldehyde 3-phosphate <=> D-Ribose 5-phosphate + D-Xylulose 5-phosphate (R01641, EC 2.2.1.1). Catalysed by transketolase: STP1_2371.
7. Sedoheptulose 7-phosphate + D-Glyceraldehyde 3-phosphate <=> D-Erythrose 4-phosphate + D-Fructose 6-phosphate (R08575, EC 2.2.1.2). Catalysed by transaldolase: STP1_0339.
8. D-Erythrose 4-phosphate + D-Xylulose 5-phosphate <=> D-Fructose 6-phosphate + D-Glyceraldehyde 3-phosphate. D-Fructose 6-phosphate + D-Glyceraldehyde 3-phosphate <=> D-Erythrose 4-phosphate + D-Xylulose 5-phosphate (R01067, EC 2.2.1.1). Catalysed by transketolase: STP1_2371.
9. D-Fructose 6-phosphate <=> alpha-D-Glucose 6-phosphate. alpha-D-Glucose 6-phosphate <=> D-Fructose 6-phosphate (R13199, EC 5.3.1.9). Catalysed by glucose-6-phosphate isomerase: STP1_2043.
10. alpha-D-Glucose 6-phosphate <=> beta-D-Glucose 6-phosphate (R02739, EC 5.3.1.9). Catalysed by glucose-6-phosphate isomerase: STP1_2043.

## Formaldehyde assimilation, ribulose monophosphate pathway (module M00345, complete in this genome)
1. D-Ribulose 5-phosphate + Formaldehyde <=> D-arabino-Hex-3-ulose 6-phosphate (R05338, EC 4.1.2.43). Catalysed by 3-hexulose-6-phosphate synthase: STP1_1658.
2. D-arabino-Hex-3-ulose 6-phosphate <=> D-Fructose 6-phosphate (R05339, EC 5.3.1.27). Catalysed by 6-phospho-3-hexuloisomerase: STP1_1659.
3. D-Fructose 6-phosphate => D-Fructose 1,6-bisphosphate. ATP + D-Fructose 6-phosphate <=> ADP + D-Fructose 1,6-bisphosphate (R00756, EC 2.7.1.11). Catalysed by 6-phosphofructokinase 1: STP1_0258.
4. D-Fructose 1,6-bisphosphate <=> D-Glyceraldehyde 3-phosphate. D-Fructose 1,6-bisphosphate <=> Glycerone phosphate + D-Glyceraldehyde 3-phosphate (R01068, EC 4.1.2.13). Catalysed by fructose-bisphosphate aldolase, class I: STP1_1109; fructose-bisphosphate aldolase, class II: STP1_0559.

## Further reactions
D-Ribose 5-phosphate <=> 5-Phospho-alpha-D-ribose 1-diphosphate. ATP + D-Ribose 5-phosphate <=> AMP + 5-Phospho-alpha-D-ribose 1-diphosphate (R01049, EC 2.7.6.1). Catalysed by ribose-phosphate pyrophosphokinase: STP1_1581.
D-Fructose 1,6-bisphosphate => D-Fructose 6-phosphate. D-Fructose 1,6-bisphosphate + H2O <=> D-Fructose 6-phosphate + Orthophosphate (R00762, EC 3.1.3.11). Catalysed by fructose-1,6-bisphosphatase III: STP1_1003.
alpha-D-Glucose 6-phosphate <=> beta-D-Fructose 6-phosphate (R02740, EC 5.3.1.9). Catalysed by glucose-6-phosphate isomerase: STP1_2043.
D-Gluconic acid => 6-Phospho-D-gluconate. ATP + D-Gluconic acid <=> ADP + 6-Phospho-D-gluconate (R01737, EC 2.7.1.12). Catalysed by gluconokinase: STP1_0987.
D-Ribose <=> D-Ribose 5-phosphate. ATP + D-Ribose <=> ADP + D-Ribose 5-phosphate (R01051, EC 2.7.1.15). Catalysed by ribokinase: STP1_1316.
alpha-D-Ribose 1-phosphate <=> D-Ribose 5-phosphate (R01057, EC 5.4.2.2, 5.4.2.7). Catalysed by phosphoglucomutase: STP1_0981; phosphopentomutase: STP1_0570.
beta-D-Glucose <=> D-Glucono-1,5-lactone. beta-D-Glucose + NAD+ <=> D-Glucono-1,5-lactone + NADH + H+ (R01520, EC 1.1.1.47). Catalysed by glucose 1-dehydrogenase: STP1_0733.
beta-D-Glucose <=> D-Glucono-1,5-lactone. beta-D-Glucose + NADP+ <=> D-Glucono-1,5-lactone + NADPH + H+ (R01521, EC 1.1.1.47). Catalysed by glucose 1-dehydrogenase: STP1_0733.
2-Deoxy-D-ribose 1-phosphate <=> 2-Deoxy-D-ribose 5-phosphate (R02749, EC 5.4.2.7). Catalysed by phosphopentomutase: STP1_0570.
2-Deoxy-D-ribose 5-phosphate <=> D-Glyceraldehyde 3-phosphate. 2-Deoxy-D-ribose 5-phosphate <=> D-Glyceraldehyde 3-phosphate + Acetaldehyde (R01066, EC 4.1.2.4). Catalysed by deoxyribose-phosphate aldolase: STP1_0572.
Deoxyribose <=> 2-Deoxy-D-ribose 5-phosphate. 2-Deoxy-D-ribose 5-phosphate + ADP <=> Deoxyribose + ATP (R02750, EC 2.7.1.15). Catalysed by ribokinase: STP1_1316.

## Modules complete in this genome
Formaldehyde assimilation, ribulose monophosphate pathway (M00345)
Pentose phosphate pathway (Pentose phosphate cycle) (M00004)
PRPP biosynthesis, ribose-5P => PRPP (M00005)
Pentose phosphate pathway, oxidative phase, glucose-6P => ribulose-5P (M00006)
Pentose phosphate pathway, non-oxidative phase, fructose-6P => ribose-5P (M00007)
Pentose phosphate pathway, archaea, fructose-6P => ribose-5P (M00580)
